Nitrate reduction (denitrification) in Peteryoungia ipomoeae

Class: Nitrogen metabolism. Proteins placed by automatic annotation (unreviewed entries).

Sub-pathway: dinitrogen from nitrate
Step 2 of 4: nitrite reductase (NO-forming) (EC 1.7.2.1). Genes: nirK (FAA97_19285, A0A4S8NS59)
  nitric oxide + Fe(III)-[cytochrome c] + H2O = Fe(II)-[cytochrome c] + nitrite + 2 H(+) [RHEA:15233]
